MapMan bin: Lipid metabolism > galactolipid and sulfolipid biosynthesis > UDP-sulfoquinovose:DAG sulfoquinovosyltransferase
Species: Malus domestica
Database: MapMan bin assignment (PLAZA 5.0)
Identifier: 5.3.7
Parent bin: Lipid metabolism > galactolipid and sulfolipid biosynthesis

Genes assigned to this bin (2):
- MD04G1148000
- MD12G1161400
